One subsystem of AGORA2 Sarcina ventriculi ERR1022374, a genome-scale metabolic model of Sarcina ventriculi ERR1022374, version 2.01: 23 reactions and 19 genes.

- 2 ATP + L-glutamine + Water + Bicarbonate -> 2 ADP + Carbamoyl phosphate + L-glutamate + 2 proton + hydrogenphosphate in the cytosol. Carbamoyl-Phosphate Synthase (Glutamine-Hydrolysing) (EC 6.3.5.5), encoded by ERR1022374.contigs.RAST.CDS.302 and ERR1022374.contigs.RAST.CDS.301.
- L-aspartate + Carbamoyl phosphate -> N-Carbamoyl-L-aspartate + proton + hydrogenphosphate in the cytosol. aspartate carbamoyltransferase (EC 2.1.3.2), encoded by ERR1022374.contigs.RAST.CDS.694.
- (S)-dihydroorotate + Water <-> N-Carbamoyl-L-aspartate + proton in the cytosol. Dihydroorotase (EC 3.5.2.3), encoded by ERR1022374.contigs.RAST.CDS.693.
- ATP + L-glutamine + Water + UTP -> ADP + CTP + L-glutamate + 2 proton + hydrogenphosphate in the cytosol. CTP Synthase (Glutamine) (EC 6.3.4.2), encoded by ERR1022374.contigs.RAST.CDS.518.
- (S)-dihydroorotate + Ubiquinone-8 -> Orotate + Ubiquinol-8 in the cytosol. dihydoorotic acid dehydrogenase (quinone8) (EC 1.3.5.2), encoded by ERR1022374.contigs.RAST.CDS.690 and ERR1022374.contigs.RAST.CDS.691.
- Orotate + 5-Phospho-alpha-D-ribose 1-diphosphate -> Orotidine 5-phosphate + Diphosphate in the cytosol. Orotidine-5-phosphate pyrophosphate phosphoribosyltransferase (EC 2.4.2.10), encoded by ERR1022374.contigs.RAST.CDS.689.
- proton + Orotidine 5-phosphate -> Carbon dioxide + UMP in the cytosol. Orotidine-5-Phosphate Decarboxylase (EC 4.1.1.23), encoded by ERR1022374.contigs.RAST.CDS.692.
- (S)-dihydroorotate + Menaquinone 8 -> Menaquinol 8 + Orotate in the cytosol. dihydroorotic acid (menaquinone-8) (EC 1.3.5.2), encoded by ERR1022374.contigs.RAST.CDS.690 and ERR1022374.contigs.RAST.CDS.691.
- ATP + Uridine -> ADP + proton + UMP in the cytosol. Uridine Kinase (ATP:Uridine) (EC 2.7.1.213, 2.7.1.48), encoded by ERR1022374.contigs.RAST.CDS.1806 or ERR1022374.contigs.RAST.CDS.1208.
- Cytidine + dCTP -> CMP + dCDP + proton in the cytosol. cytidine kinase (dCTP:Cytidine) (EC 2.7.1.48), encoded by ERR1022374.contigs.RAST.CDS.1806.
- Cytidine + dUTP -> CMP + dUDP + proton in the cytosol. cytidine kinase (dUTP:Cytidine) (EC 2.7.1.48), encoded by ERR1022374.contigs.RAST.CDS.1806.
- Cytidine + dATP -> CMP + dADP + proton in the cytosol. cytidine kinase (dATP:Cytidine) (EC 2.7.1.48), encoded by ERR1022374.contigs.RAST.CDS.1806.
- Cytidine + dGTP -> CMP + dGDP + proton in the cytosol. cytidine kinase (dGTP:Cytidine) (EC 2.7.1.48), encoded by ERR1022374.contigs.RAST.CDS.1806.
- Cytidine + dTTP -> CMP + dTDP + proton in the cytosol. cytidine kinase (dTTP:Cytidine) (EC 2.7.1.48), encoded by ERR1022374.contigs.RAST.CDS.1806.
- GTP + Uridine -> GDP + proton + UMP in the cytosol. uridine kinase (GTP:Uridine) (EC 2.7.1.48), encoded by ERR1022374.contigs.RAST.CDS.1806 or ERR1022374.contigs.RAST.CDS.1208.
- ITP(3-) + Uridine -> proton + IDP(3-) + UMP in the cytosol. uridine kinase (ITP:Uridine) (EC 2.7.1.48), encoded by ERR1022374.contigs.RAST.CDS.1806 or ERR1022374.contigs.RAST.CDS.1208.
- Uridine + UTP -> proton + UDP + UMP in the cytosol. uridine kinase (UTP:Uridine) (EC 2.7.1.48), encoded by ERR1022374.contigs.RAST.CDS.1806.
- dCTP + Uridine -> dCDP + proton + UMP in the cytosol. uridine kinase (dCTP:Uridine) (EC 2.7.1.48), encoded by ERR1022374.contigs.RAST.CDS.1806.
- dUTP + Uridine -> dUDP + proton + UMP in the cytosol. uridine kinase (dUTP:Uridine) (EC 2.7.1.48), encoded by ERR1022374.contigs.RAST.CDS.1806.
- dATP + Uridine -> dADP + proton + UMP in the cytosol. uridine kinase (dATP:Uridine) (EC 2.7.1.48), encoded by ERR1022374.contigs.RAST.CDS.1806.
- dGTP + Uridine -> dGDP + proton + UMP in the cytosol. uridine kinase (dGTP:Uridine) (EC 2.7.1.48), encoded by ERR1022374.contigs.RAST.CDS.1806.
- dTTP + Uridine -> dTDP + proton + UMP in the cytosol. uridine kinase (dTTP:Uridine) (EC 2.7.1.48), encoded by ERR1022374.contigs.RAST.CDS.1806.
- alpha-D-Ribose 5-phosphate + uracil <-> Water + Pseudouridine 5-phosphate in the cytosol. yUMP synthetase (EC 4.2.1.70), encoded by ((ERR1022374.contigs.RAST.CDS.391 or ERR1022374.contigs.RAST.CDS.611) and ERR1022374.contigs.RAST.CDS.1891) or ((ERR1022374.contigs.RAST.CDS.2188 or ERR1022374.contigs.RAST.CDS.243) and unknown genes and ERR1022374.contigs.RAST.CDS.952 and ERR1022374.contigs.RAST.CDS.1740 and ERR1022374.contigs.RAST.CDS.1970).

Subsystem: Pyrimidine synthesis